Pathway: Nitrogen metabolism - Microbacterium oleivorans
KEGG pathway moo00910
Organism: Microbacterium oleivorans (Prokaryotes > Bacteria > Actinomycetota > Microbacterium)
Genes are placed on KEGG's reference pathway by orthology. The organism may not use every step.
Class: Metabolism > Energy metabolism

## Reactions
  Nitrite => Ammonia. Ammonia + 3 NAD+ + 2 H2O <=> Nitrite + 3 NADH + 3 H+ (R00787, EC 1.7.1.15). Catalysed by nitrite reductase (NADH) large subunit: nasD (BWL13_02759); nitrite reductase (NADH) small subunit: nirD (BWL13_02760).
  Ammonia => L-Glutamine. ATP + L-Glutamate + Ammonia <=> ADP + Orthophosphate + L-Glutamine (R00253, EC 6.3.1.2). Catalysed by glutamine synthetase: ipuC (BWL13_00283), glnA_1 (BWL13_01312), glnA_2 (BWL13_01317).
  L-Glutamate <=> Ammonia. L-Glutamate + NADP+ + H2O <=> 2-Oxoglutarate + Ammonia + NADPH + H+ (R00248, EC 1.4.1.13). Catalysed by glutamate synthase (NADPH) large chain: gltB (BWL13_01430); glutamate synthase (NADPH) small chain: gltD (BWL13_01431).
  L-Glutamine => L-Glutamate. 2 L-Glutamate + NADP+ <=> L-Glutamine + 2-Oxoglutarate + NADPH + H+ (R00114, EC 1.4.1.13). Catalysed by glutamate synthase (NADPH) large chain: gltB; glutamate synthase (NADPH) small chain: gltD.
  CO2 => HCO3-. HCO3- + H+ <=> CO2 + H2O (R10092, EC 4.2.1.1). Catalysed by carbonic anhydrase: mtcA2 (BWL13_01765).
  2-Nitropropane => Nitrite. Ethylnitronate + Oxygen + Reduced FMN <=> Acetaldehyde + Nitrite + FMN + H2O (R00025, EC 1.13.12.16). Catalysed by nitronate monooxygenase: BWL13_00692.
